Organism: Domibacillus aminovorans. Proteins placed by automatic annotation (unreviewed entries).

Member: glycine hydroxymethyltransferase (EC 2.1.2.1). Genes: glyA (AWH49_04275, A0A177L296), glyA (AWH49_13335, A0A177L7U9)
  (6R)-5,10-methylene-5,6,7,8-tetrahydrofolate + glycine + H2O = (6S)-5,6,7,8-tetrahydrofolate + L-serine [RHEA:15481]
Member: methenyltetrahydrofolate cyclohydrolase (EC 3.5.4.9); methylenetetrahydrofolate dehydrogenase (NADP(+)) (EC 1.5.1.5). Genes: folD (AWH49_05475, A0A177KXW9)
  (6R)-5,10-methenyltetrahydrofolate + H2O = (6R)-10-formyltetrahydrofolate + H(+) [RHEA:23700]
  (6R)-5,10-methylene-5,6,7,8-tetrahydrofolate + NADP(+) = (6R)-5,10-methenyltetrahydrofolate + NADPH [RHEA:22812]
Other members. Genes: AWH49_17335 (A0A177L3G3)

Pathway: tetrahydrofolate interconversion (one-carbon metabolism) in Domibacillus aminovorans.
